One subsystem of Path2Models BMID000000141917, a genome-scale metabolic model of Thermoanaerobacter sp. (strain X514): 8 reactions and 11 genes.
The model assigns no subsystems; reactions are grouped by the KEGG pathway of their KEGG reaction, so a group may be only a fragment of its pathway. Arrows are two-way because the pipeline did not curate directions.

reaction | equation | compartment | EC | gene rule | PMID
L-Phenylalanine:2-oxoglutarate aminotransferase | 2-oxoglutarate + L-phenylalanine <=> keto-phenylpyruvate + L-glutamate | intracellular | 2.6.1.1, 2.6.1.24, 2.6.1.42, 2.6.1.5, 2.6.1.57, 2.6.1.58, 2.6.1.60, 2.6.1.7, 2.6.1.9 | Teth514_1002 or Teth514_1621 or MetaCyc_GHCK_1660_MONOMER | -
L-phenylalanine:NAD+ oxidoreductase (deaminating) | H2O + NAD(+) + L-phenylalanine <=> H(+) + NADH(2-) + NH4(+) + keto-phenylpyruvate | intracellular | 1.4.1.20, 1.4.1.9 | Teth514_1002 or Teth514_1621 | -
acetaldehyde:NAD+ oxidoreductase (CoA-acetylating) | H(+) + NADH(2-) + acetyl-CoA(4-) <=> CoA + acetaldehyde + NAD(+) | intracellular | 1.2.1.10 | Teth514_0627 or MetaCyc_GHCK_1960_MONOMER or MetaCyc_GHCK_1988_MONOMER | -
Phenylethylalcohol:NAD+ oxidoreductase | H(+) + NADH(2-) + phenylacetaldehyde <=> 2-phenylethanol + NAD(+) | intracellular | 1.1.1.1, 1.1.1.90 | MetaCyc_GHCK_646_MONOMER or MetaCyc_GHCK_672_MONOMER or MetaCyc_GHCK_1928_MONOMER | -
2-phenylacetamide amidohydrolase | H(+) + H2O + 2-phenylacetamide <=> H(+) + NH4(+) + phenylacetate | intracellular | 3.5.1.4 | Teth514_1104 | -
L-Phenylalanine:oxygen oxidoreductase (deaminating) | H2O + dioxygen + L-phenylalanine <=> NH4(+) + keto-phenylpyruvate + hydrogen peroxide | intracellular | 1.4.3.2 | Teth514_1002 or Teth514_1621 | -
L-phenylalanine:pyruvate aminotransferase | pyruvate + L-phenylalanine <=> keto-phenylpyruvate + L-alanine zwitterion | intracellular | 2.6.1.58 | Teth514_1002 or Teth514_1621 | -
R09840 | H2O + phenylacetyl-CoA(4-) <=> H(+) + CoA + phenylacetate | intracellular | 3.1.2.- | Teth514_1169 | -

Genes: Teth514_1002, Teth514_1621, MetaCyc_GHCK_1660_MONOMER, Teth514_1104, Teth514_1169, Teth514_0627, MetaCyc_GHCK_1960_MONOMER, MetaCyc_GHCK_1988_MONOMER, MetaCyc_GHCK_646_MONOMER, MetaCyc_GHCK_672_MONOMER, MetaCyc_GHCK_1928_MONOMER

Subsystem: Phenylalanine metabolism